# Photosynthesis > calvin cycle > ribulose-1,5-bisphosphat carboxylase/oxygenase (RuBisCo) activity > RuBisCo heterodimer > large subunit

Organism: Brassica oleracea
Source: MapMan bin assignment (PLAZA 5.0)

Genes assigned to this bin (7):
BolSC28t60339H, BolSC35t60643H, BolSC45t60950H, BolSC47t61100H, BolSC46t60997H, BolSC29t60464H, BolC7t41720H

Identifier: 1.2.1.1.1
Parent bin: Photosynthesis > calvin cycle > ribulose-1,5-bisphosphat carboxylase/oxygenase (RuBisCo) activity > RuBisCo heterodimer
